Organism: Mycolicibacterium cosmeticum. Proteins placed by automatic annotation (unreviewed entries).

Member: pyridoxal 5'-phosphate synthase (glutamine hydrolyzing) (EC 4.3.3.6). Genes: pdxS (BN977_06025, W9AZE9), pdxS (BN977_00364, W9BGH0)
  aldehydo-D-ribose 5-phosphate + D-glyceraldehyde 3-phosphate + L-glutamine = pyridoxal 5'-phosphate + L-glutamate + phosphate + 3 H2O + H(+) [RHEA:31507]
Member: pyridoxal 5'-phosphate synthase (glutamine hydrolyzing) (EC 4.3.3.6); glutaminase (EC 3.5.1.2). Genes: pdxT (BN977_06027, W9B959)
  aldehydo-D-ribose 5-phosphate + D-glyceraldehyde 3-phosphate + L-glutamine = pyridoxal 5'-phosphate + L-glutamate + phosphate + 3 H2O + H(+) [RHEA:31507]
  L-glutamine + H2O = L-glutamate + NH4(+) [RHEA:15889]

Pathway: pyridoxal 5'-phosphate biosynthesis (cofactor biosynthesis) in Mycolicibacterium cosmeticum.
